Organism: Homo sapiens
Evidence: text mining, prediction, high-throughput screens or automatic expansion of pathway diagrams; not curated as such by hand

Text-mined or predicted regulation:
Transcription factors without a cited paper, each regulates transcription of [this gene product]: ADNP, ATF7, BRF2, CREB3, FOSL1, FOSL2, GATA1, GFI1B, GLYR1, HMBOX1, IKZF1, IRF2, JUN, JUNB, JUND, KLF6, MAFB, MAFF, MAFG, MAFK, MEF2C, MEIS2, NFE2, NFE2L2, OTX2, PBX2, PDX1, PKNOX1, SOX11, SOX6, TEAD4, XBP1, YY1, ZEB2, ZNF24, ZNF318, ZNF384 [ReMap, DoRothEA confidence D]; CEBPA, CTCF, E2F1, E2F4, EGR1, ESR1, FOXA1, GATA2, GATA3, HNF4A, SPI1, STAT1, TFAP2C, ZNF263 [PAZAR, DoRothEA confidence D]; FOS [PAZAR, ReMap, DoRothEA confidence B]; MITF [ARACNe-GTEx, PAZAR, DoRothEA confidence D]; NFE2L1, TEAD1 [ARACNe-GTEx, ReMap, DoRothEA confidence C]

Target: KIF13A
Identifier: Q9H1H9
Protein name: Kinesin-like protein KIF13A